Pinene, camphor and geraniol degradation - Vibrio furnissii
KEGG pathway vfu00907
Organism: Vibrio furnissii (Prokaryotes > Bacteria > other Gammaproteobacteria > Vibrio)
Projected from a reference pathway through KEGG orthologs, so not all of it need apply to this organism.
Class: Metabolism > Metabolism of terpenoids and polyketides

Reactions
3-Hydroxy-3-(4-methylpent-3-en-1-yl)glutaryl-CoA => 7-Methyl-3-oxo-6-octenoyl-CoA. 3-Hydroxy-3-(4-methylpent-3-en-1-yl)glutaryl-CoA <=> 7-Methyl-3-oxo-6-octenoyl-CoA + Acetate (R08090, EC 4.1.3.4). Catalysed by hydroxymethylglutaryl-CoA lyase: vfu_B01423.
7-Methyl-3-oxo-6-octenoyl-CoA => 5-Methylhex-4-enoyl-CoA. 7-Methyl-3-oxo-6-octenoyl-CoA + CoA <=> 5-Methylhex-4-enoyl-CoA + Acetyl-CoA (R08091, EC 2.3.1.16). Catalysed by acetyl-CoA acyltransferase: vfu_A02553, vfu_A00357.
(2E)-5-Methylhexa-2,4-dienoyl-CoA => 3-Hydroxy-5-methylhex-4-enoyl-CoA. (2E)-5-Methylhexa-2,4-dienoyl-CoA + H2O <=> 3-Hydroxy-5-methylhex-4-enoyl-CoA (R08093, EC 4.2.1.17). Catalysed by 3-hydroxyacyl-CoA dehydrogenase / enoyl-CoA hydratase / 3-hydroxybutyryl-CoA epimerase: vfu_A02552; 3-hydroxyacyl-CoA dehydrogenase / enoyl-CoA hydratase / 3-hydroxybutyryl-CoA epimerase / enoyl-CoA isomerase: vfu_A00358.
3-Hydroxy-5-methylhex-4-enoyl-CoA => 5-Methyl-3-oxo-4-hexenoyl-CoA. 3-Hydroxy-5-methylhex-4-enoyl-CoA + NAD+ <=> 5-Methyl-3-oxo-4-hexenoyl-CoA + NADH + H+ (R08094, EC 1.1.1.35). Catalysed by 3-hydroxyacyl-CoA dehydrogenase / enoyl-CoA hydratase / 3-hydroxybutyryl-CoA epimerase: vfu_A02552; 3-hydroxyacyl-CoA dehydrogenase / enoyl-CoA hydratase / 3-hydroxybutyryl-CoA epimerase / enoyl-CoA isomerase: vfu_A00358.
5-Methyl-3-oxo-4-hexenoyl-CoA => 3-Methylcrotonyl-CoA. 5-Methyl-3-oxo-4-hexenoyl-CoA + CoA <=> 3-Methylcrotonyl-CoA + Acetyl-CoA (R08095, EC 2.3.1.16). Catalysed by acetyl-CoA acyltransferase: vfu_A02553, vfu_A00357.
cis-2-Methyl-5-isopropylhexa-2,5-dienoyl-CoA => 3-Hydroxy-2,6-dimethyl-5-methylene-heptanoyl-CoA. cis-2-Methyl-5-isopropylhexa-2,5-dienoyl-CoA + H2O <=> 3-Hydroxy-2,6-dimethyl-5-methylene-heptanoyl-CoA (R06411, EC 4.2.1.17). Catalysed by 3-hydroxyacyl-CoA dehydrogenase / enoyl-CoA hydratase / 3-hydroxybutyryl-CoA epimerase: vfu_A02552; 3-hydroxyacyl-CoA dehydrogenase / enoyl-CoA hydratase / 3-hydroxybutyryl-CoA epimerase / enoyl-CoA isomerase: vfu_A00358.
trans-2-Methyl-5-isopropylhexa-2,5-dienoyl-CoA => 3-Hydroxy-2,6-dimethyl-5-methylene-heptanoyl-CoA. trans-2-Methyl-5-isopropylhexa-2,5-dienoyl-CoA + H2O <=> 3-Hydroxy-2,6-dimethyl-5-methylene-heptanoyl-CoA (R06412, EC 4.2.1.17). Catalysed by 3-hydroxyacyl-CoA dehydrogenase / enoyl-CoA hydratase / 3-hydroxybutyryl-CoA epimerase: vfu_A02552; 3-hydroxyacyl-CoA dehydrogenase / enoyl-CoA hydratase / 3-hydroxybutyryl-CoA epimerase / enoyl-CoA isomerase: vfu_A00358.
